A KEGG organism pathway
Organism: Oryzias latipes (Japanese medaka) (Eukaryotes > Animals > Fishes > other Teleostei)
The steps and any description are KEGG's general ones. This genome's genes are matched to them by orthology.

Genes
  cdk7 (101155202): cyclin-dependent kinase 7 [K02202; EC 2.7.11.22, 2.7.11.23]
  pole (101171586): DNA polymerase epsilon catalytic subunit A [K02324; EC 2.7.7.7]
  pole2 (101173901): DNA polymerase epsilon subunit 2 [K02325; EC 2.7.7.7]
  pole3 (101172142): DNA polymerase epsilon subunit 3 [K02326; EC 2.7.7.7]
  pold1 (101155199): DNA polymerase delta catalytic subunit [K02327; EC 2.7.7.7]
  pold2 (101156744): DNA polymerase delta subunit 2 [K02328]
  polr2a (101160848): DNA-directed RNA polymerase II subunit RPB1 [K03006; EC 2.7.7.6]
  polr2l (101163886): DNA-directed RNA polymerases I, II, and III subunit RPABC5 [K03007]
  polr2j (101172727): DNA-directed RNA polymerase II subunit RPB11-a [K03008]
  polr2k (101167378): DNA-directed RNA polymerases I, II, and III subunit RPABC4 [K03009]
  polr2b (101166780): DNA-directed RNA polymerase II subunit RPB2 [K03010; EC 2.7.7.6]
  polr2c (101167955): DNA-directed RNA polymerase II subunit RPB3 [K03011]
  polr2d (101165515): DNA-directed RNA polymerase II subunit RPB4 [K03012]
  polr2eb (101160893): DNA-directed RNA polymerases I, II, and III subunit RPABC1 [K03013]
  polr2f (101154870): DNA-directed RNA polymerases I, II, and III subunit RPABC2 [K03014]
  polr2g (101162220): DNA-directed RNA polymerase II subunit RPB7 [K03015]
  polr2h (101159426): DNA-directed RNA polymerases I, II, and III subunit RPABC3 [K03016]
  polr2i (101158787): DNA-directed RNA polymerase II subunit RPB9 [K03017]
  gtf2h1 (101155106): general transcription factor IIH subunit 1 [K03141]
  gtf2h2 (101167715): general transcription factor IIH subunit 2 [K03142]
  gtf2h3 (101158203): general transcription factor IIH subunit 3 isoform X2 [K03143]
  gtf2h4 (101173874): general transcription factor IIH subunit 4 [K03144]
  pold3 (101156197): DNA polymerase delta subunit 3 isoform X1 [K03504]
  pold4 (105354361): DNA polymerase delta subunit 4 [K03505]
  pole4 (101162035): DNA polymerase epsilon subunit 4 [K03506; EC 2.7.7.7]
  rbx1 (101170590): E3 ubiquitin-protein ligase RBX1 [K03868; EC 2.3.2.32]
  pcna (101155033): proliferating cell nuclear antigen [K04802]
  ccnh (101159751): cyclin-H [K06634]
  rpa1 (101164080): replication protein A 70 kDa DNA-binding subunit [K07466]
  101164493: replication protein A 70 kDa DNA-binding subunit isoform X1 [K07466]
  ddb2 (101159499): DNA damage-binding protein 2 [K10140]
  ercc8 (101167295): DNA excision repair protein ERCC-8 isoform X1 [K10570]
  cul4a (101154851): cullin-4A [K10609]
  cul4b (101161413): cullin-4B [K10609]
  ddb1 (101162350): DNA damage-binding protein 1 [K10610]
  rpa2 (101166081): replication protein A 32 kDa subunit [K10739]
  rpa3 (101169870): replication protein A 14 kDa subunit [K10740]
  lig1 (101167483): DNA ligase 1 [K10747; EC 6.5.1.1, 6.5.1.6, 6.5.1.7]
  rfc1 (101171387): replication factor C subunit 1 isoform X1 [K10754]
  rfc2 (101163395): replication factor C subunit 2 [K10755]
  rfc4 (101172149): replication factor C subunit 4 [K10755]
  rfc5 (101164811): replication factor C subunit 5 isoform X1 [K10756]
  rfc3 (101166407): replication factor C subunit 3 [K10756]
  xpc (101168367): DNA repair protein complementing XP-C cells isoform X1 [K10838]
  rad23aa (101164810): UV excision repair protein RAD23 homolog A [K10839]
  rad23b (101174117): UV excision repair protein RAD23 homolog B [K10839]
  cetn2 (101170769): caltractin isoform X2 [K10840]
  ercc6 (101166245): DNA excision repair protein ERCC-6 [K10841]
  mnat1 (101174874): CDK-activating kinase assembly factor MAT1 [K10842]
  ercc3 (101157522): general transcription and DNA repair factor IIH helicase subunit XPB [K10843; EC 5.6.2.4]
  ercc2 (101163020): general transcription and DNA repair factor IIH helicase subunit XPD [K10844; EC 5.6.2.3]
  gtf2h5 (101162888): general transcription factor IIH subunit 5 [K10845]
  ercc5 (101173290): DNA repair protein complementing XP-G cells [K10846]
  xpa (101167183): DNA repair protein complementing XP-A cells [K10847]
  ercc4 (101167401): DNA repair endonuclease XPF [K10848; EC 3.1.-.-]
  ercc1 (101168825): DNA excision repair protein ERCC-1 [K10849]
  polr2m (101162352): DNA-directed RNA polymerase II subunit GRINL1A [K21987]
  uvssa (101166396): UV-stimulated scaffold protein A isoform X1 [K23720]

The pathway described above: Nucleotide excision repair - Oryzias latipes (Japanese medaka)
KEGG pathway ola03420
Class: Genetic Information Processing > Replication and repair

Nucleotide excision repair (NER) is a mechanism to recognize and repair bulky DNA damage caused by compounds, environmental carcinogens, and exposure to UV-light. In humans hereditary defects in the NER pathway are linked to at least three diseases: xeroderma pigmentosum (XP), Cockayne syndrome (CS), and trichothiodystrophy (TTD). The repair of damaged DNA involves at least 30 polypeptides within two different sub-pathways of NER known as transcription-coupled repair (TCR-NER) and global genome repair (GGR-NER). TCR refers to the expedited repair of lesions located in the actively transcribed strand of genes by RNA polymerase II (RNAP II). In GGR-NER the first step of damage recognition involves XPC-hHR23B complex together with XPE complex (in prokaryotes, uvrAB complex). The following steps of GGR-NER and TCR-NER are similar.
